Organism: Williamwhitmania taraxaci. Proteins placed by automatic annotation (unreviewed entries).

Sub-pathway: adenosylcobalamin from cob(II)yrinate a,c-diamide
Step 2 of 7: corrinoid adenosyltransferase (EC 2.5.1.17). Genes: SAMN05216323_103426 (A0A1G6M531), SAMN05216323_103716 (A0A1G6MMF2)
  2 cob(II)yrinate a,c diamide + reduced [electron-transfer flavoprotein] + 2 ATP = 2 adenosylcob(III)yrinate a,c-diamide + 2 triphosphate + oxidized [electron-transfer flavoprotein] + 3 H(+) [RHEA:11528]
  2 cob(II)alamin + reduced [electron-transfer flavoprotein] + 2 ATP = 2 adenosylcob(III)alamin + 2 triphosphate + oxidized [electron-transfer flavoprotein] + 3 H(+) [RHEA:28671]
Step 5 of 7: adenosylcobinamide-phosphate guanylyltransferase (EC 2.7.7.62); adenosylcobinamide kinase (EC 2.7.1.156). Genes: SAMN05216323_103715 (A0A1G6MLX8)
  adenosylcob(III)inamide phosphate + GTP + H(+) = adenosylcob(III)inamide-GDP + diphosphate [RHEA:22712]
  adenosylcob(III)inamide + ATP = adenosylcob(III)inamide phosphate + ADP + H(+) [RHEA:15769]
  adenosylcob(III)inamide + GTP = adenosylcob(III)inamide phosphate + GDP + H(+) [RHEA:15765]
Step 7 of 7: adenosylcobinamide-GDP ribazoletransferase (EC 2.7.8.26). Genes: cobS (SAMN05216323_103713, A0A1G6MM18)
  alpha-ribazole 5'-phosphate + adenosylcob(III)inamide-GDP = adenosylcob(III)alamin 5'-phosphate + GMP + H(+) [RHEA:23560]
  alpha-ribazole + adenosylcob(III)inamide-GDP = adenosylcob(III)alamin + GMP + H(+) [RHEA:16049]

Not placed at a step:
Other members. Genes: cobD (SAMN05216323_10374, A0A1G6MLG0), cobQ (SAMN05216323_10372, A0A1G6MLY9)

Pathway: adenosylcobalamin biosynthesis (cofactor biosynthesis) in Williamwhitmania taraxaci.
